One subsystem of EMBL GEMs Ignavigranum ruoffiae DSM 15695, a genome-scale metabolic model of Ignavigranum ruoffiae DSM 15695: 3 reactions and 2 genes.
The model file names no subsystems; reactions are grouped by the subsystem or pathway that their identifiers have in BiGG, VMH, KEGG or MetaCyc, so a group may be only a fragment of its pathway.

- Butanoyl-CoA ⇌ Isobutyryl-CoA in the cytosol. Isobutyryl-CoA mutase (EC 5.4.99.13), no gene assigned.
- Acetoacetate + Succinyl-CoA → Acetoacetyl-CoA + Succinate in the cytosol. 3-oxoacid CoA-transferase (Succinyl-CoA: acetoacetate) (EC 2.8.3.5), encoded by WP_092571353.1.
- ATP + Phosphate + Pyruvate → AMP + H+ + Phosphoenolpyruvate + Diphosphate in the cytosol. Pyruvate,phosphate dikinase. (EC 2.7.9.1), encoded by WP_092571799.1.

Subsystem: Central Metabolism